# Other glycan degradation - Actinomyces marmotae
KEGG pathway amam00511
Organism: Actinomyces marmotae (Prokaryotes > Bacteria > Actinomycetota > Actinomyces)
Derived from the reference map by orthology, which does not show that the pathway is active here.
Class: Metabolism > Glycan biosynthesis and metabolism

## Genes
HPC72_01130: sialidase [K01186; EC 3.2.1.18]
HPC72_02845: exo-alpha-sialidase [K01186; EC 3.2.1.18]
HPC72_09580: DUF4981 domain-containing protein [K01190; EC 3.2.1.23]
